# Protein biosynthesis > organelle machinery > mitochondrial ribosome > small ribosomal subunit proteome > component mtRPS15

Organism: Cenchrus purpureus
Source: MapMan bin assignment (PLAZA 5.0)

Genes assigned to this bin (4):
GWHGAORA061143 GWHGAORA025639 GWHGAORA053396 GWHGAORA017164

Identifier: 17.7.1.2.13
Parent bin: Protein biosynthesis > organelle machinery > mitochondrial ribosome > small ribosomal subunit proteome
